Organism: Helicobacter heilmannii. Proteins placed by automatic annotation (unreviewed entries).

Sub-pathway: D-glyceraldehyde 3-phosphate and glycerone phosphate from D-glucose
Step 2 of 4: glucose-6-phosphate isomerase (EC 5.3.1.9). Genes: pgi (HHE01_14630, A0A0K2Y6P5)
  alpha-D-glucose 6-phosphate = beta-D-fructose 6-phosphate [RHEA:11816]

Sub-pathway: D-glyceraldehyde 3-phosphate from glycerone phosphate
Step 1 of 1: triose-phosphate isomerase (EC 5.3.1.1). Genes: HHE01_04520 (A0A0K2Y654)
  D-glyceraldehyde 3-phosphate = dihydroxyacetone phosphate [RHEA:18585]

Sub-pathway: pyruvate from D-glyceraldehyde 3-phosphate
Step 2 of 5: phosphoglycerate kinase (EC 2.7.2.3). Genes: pgk (HHE01_15230, A0A0K2XWY7)
  (2R)-3-phosphoglycerate + ATP = (2R)-3-phospho-glyceroyl phosphate + ADP [RHEA:14801]
Step 3 of 5: phosphoglycerate mutase (2,3-diphosphoglycerate-dependent) (EC 5.4.2.11); phosphoglycerate mutase (2,3-diphosphoglycerate-independent) (EC 5.4.2.12). Genes: gpmI (HHE01_02850, A0A0K2YAQ7)
  (2R)-2-phosphoglycerate = (2R)-3-phosphoglycerate [RHEA:15901]
Step 4 of 5: phosphopyruvate hydratase (EC 4.2.1.11). Genes: eno (HHE01_16240, A0A0K2Y527)
  (2R)-2-phosphoglycerate = phosphoenolpyruvate + H2O [RHEA:10164]

Pathway: glycolysis (carbohydrate degradation) in Helicobacter heilmannii.
